Carbohydrate metabolism > mannose metabolism > phosphomannomutase
Glycine max, MapMan bin assignment (MapMan store resource 533)

Identifier: 3.6.2
Parent bin: Carbohydrate metabolism > mannose metabolism

Genes assigned to this bin (3):
- LOC100810397 (phosphomannomutase/phosphoglucomutase)
- LOC100816228 (phosphomannomutase/phosphoglucomutase)
- LOC100817706 (phosphomannomutase/phosphoglucomutase)
